Tetrahydrofolate biosynthesis in Azotobacter vinelandii DJ

Class: Cofactor biosynthesis. Proteins placed by automatic annotation (unreviewed entries).

Sub-pathway: 2-amino-4-hydroxy-6-hydroxymethyl-7,8-dihydropteridine diphosphate from 7,8-dihydroneopterin triphosphate
Step 3 of 4: dihydroneopterin aldolase (EC 4.1.2.25); 7,8-dihydroneopterin epimerase (EC 5.1.99.8). Genes: folB (Avin_46950, C1DIY1)
  7,8-dihydroneopterin = 6-hydroxymethyl-7,8-dihydropterin + glycolaldehyde [RHEA:10540]
  7,8-dihydroneopterin = 7,8-dihydromonapterin [RHEA:45328]

Sub-pathway: 7,8-dihydrofolate from 2-amino-4-hydroxy-6-hydroxymethyl-7,8-dihydropteridine diphosphate and 4-aminobenzoate
Step 1 of 2: dihydropteroate synthase (EC 2.5.1.15). Genes: folP (Avin_42870, C1DFL4)
  (7,8-dihydropterin-6-yl)methyl diphosphate + 4-aminobenzoate = 7,8-dihydropteroate + diphosphate [RHEA:19949]
Step 2 of 2: tetrahydrofolate synthase (EC 6.3.2.17); dihydrofolate synthase (EC 6.3.2.12). Genes: folC (Avin_34180, C1DQD1)
  (6S)-5,6,7,8-tetrahydrofolyl-(gamma-L-Glu)(n) + L-glutamate + ATP = (6S)-5,6,7,8-tetrahydrofolyl-(gamma-L-Glu)(n+1) + ADP + phosphate + H(+) [RHEA:10580]
  7,8-dihydropteroate + L-glutamate + ATP = 7,8-dihydrofolate + ADP + phosphate + H(+) [RHEA:23584]
  (6R)-5,10-methylenetetrahydrofolyl-(gamma-L-Glu)(n) + L-glutamate + ATP = (6R)-5,10-methylenetetrahydrofolyl-(gamma-L-Glu)(n+1) + ADP + phosphate + H(+) [RHEA:51912]
  10-formyltetrahydrofolyl-(gamma-L-Glu)(n) + L-glutamate + ATP = 10-formyltetrahydrofolyl-(gamma-L-Glu)(n+1) + ADP + phosphate + H(+) [RHEA:51904]

Sub-pathway: 5,6,7,8-tetrahydrofolate from 7,8-dihydrofolate
Step 1 of 1: dihydrofolate reductase (EC 1.5.1.3). Genes: Avin_48110 (C1DK10)
  (6S)-5,6,7,8-tetrahydrofolate + NADP(+) = 7,8-dihydrofolate + NADPH + H(+) [RHEA:15009]

Not placed at a step:
Other members. Genes: folK (Avin_42700, C1DFJ7), folK1 (Avin_46940, C1DIY0)
